# Protein biosynthesis > organelle machinery > plastidial ribosome > large ribosomal subunit proteome > component psRPL11

Organism: Sequoiadendron giganteum
Source: MapMan bin assignment (PLAZA 5.0)

Genes assigned to this bin (1):
- SEGI_14573

Identifier: 17.7.2.1.9
Parent bin: Protein biosynthesis > organelle machinery > plastidial ribosome > large ribosomal subunit proteome
